Organism: Glycine max
Source: MapMan bin assignment (MapMan store resource 533)

Genes assigned to this bin (3):
- LOC100787101 (Coq4p domain-containing protein)
- LOC100815878 (ubiquinone biosynthesis protein COQ4 homolog, mitochondrial)
- LOC102664386 (ubiquinone biosynthesis protein COQ4 homolog, mitochondrial)

MapMan bin: Coenzyme metabolism > prenylquinone biosynthesis > ubiquinone biosynthesis > accessory protein activities > accessory protein (COQ4)
Identifier: 7.8.3.5.1
Parent bin: Coenzyme metabolism > prenylquinone biosynthesis > ubiquinone biosynthesis > accessory protein activities
